Vitamin B6 metabolism - Methylogaea oryzae
KEGG pathway moz00750
Organism: Methylogaea oryzae (Prokaryotes > Bacteria > other Gammaproteobacteria > Methylogaea)
The steps and any description are KEGG's general ones. This genome's genes are matched to them by orthology.
Only part of this genome's gene assignments is listed here.
Class: Metabolism > Metabolism of cofactors and vitamins

[Reactions]
  O-Phospho-4-hydroxy-L-threonine => 2-Amino-3-oxo-4-phosphonooxybutyrate. O-Phospho-4-hydroxy-L-threonine + NAD+ <=> 2-Amino-3-oxo-4-phosphonooxybutyrate + NADH + H+ (R05681, EC 1.1.1.262). Catalysed by 4-hydroxythreonine-4-phosphate dehydrogenase: pdxA1 (MoryE10_24770).
  2-Amino-3-oxo-4-phosphonooxybutyrate => 3-Amino-2-oxopropyl phosphate. 2-Amino-3-oxo-4-phosphonooxybutyrate <=> 3-Amino-2-oxopropyl phosphate + CO2 (R07406, EC 1.1.1.262). Catalysed by 4-hydroxythreonine-4-phosphate dehydrogenase: pdxA1.
  3-Amino-2-oxopropyl phosphate => Pyridoxine phosphate. 3-Amino-2-oxopropyl phosphate + 1-Deoxy-D-xylulose 5-phosphate <=> Pyridoxine phosphate + Orthophosphate + 2 H2O (R05838, EC 2.6.99.2). Catalysed by pyridoxine 5-phosphate synthase: pdxJ (MoryE10_06690).
  O-Phospho-4-hydroxy-L-threonine => 4-Hydroxy-L-threonine. O-Phospho-4-hydroxy-L-threonine + H2O <=> 4-Hydroxy-L-threonine + Orthophosphate (R05086, EC 4.2.3.1). Catalysed by threonine synthase: thrC (MoryE10_25430).
